UDP-L-arabinose biosynthesis and transport

Organism: Gossypium raimondii
Source: Plant Reactome R-GRA-1119574; GO: UDP-L-arabinose biosynthetic process (GO:0033358)

Inferred computationally, by protein orthology, from the curated rice pathway; names of forms and residue numbers follow that pathway's proteins.

Part of: Carbohydrate metabolism

Steps, following the curated links (steps without a link are placed after those that make their inputs):

Reaction 1: UDP-glucose + 2 NAD+ + H2O -->UDP-glucuronate + 2 NADH + 2 H+
Reaction: UDP-Glc + 2 NAD+ + H2O → UDP-GlcA + 2 H+ + 2 NADH
Compartment: cytosol
Catalysed by: Homologues of UGD1, UDP-glucose 6-dehydrogenase activity (EC 1.1.1.22)
Where:
  UDP-Glc = UDP-alpha-D-glucose(2-)
  UDP-GlcA = UDP-alpha-D-glucuronate(3-)
  Homologues of UGD1 = any of LOC105784316, LOC105802497, LOC105788243, LOC105794230, LOC105764476, LOC105763587

Reaction 2: Transport of UDP-glucuronate from cyt to golgi lumen
Reaction: UDP-GlcA [cytosol] → UDP-GlcA [Golgi lumen]
Catalysed by: Homologues of UUAT1 [Golgi membrane], UDP-glucuronate transmembrane transporter activity
Where:
  Homologues of UUAT1 = any of LOC105772744, LOC105786532, LOC105776272, LOC105771193, LOC105780248, LOC105782658, LOC105789987

Reaction 3: UDP-D-glucuronate + H+ -->UDP-D-xylose + CO2
Reaction: H+ + UDP-GlcA → UDP-Xyl + CO2
Compartment: Golgi lumen
Catalysed by: Homologues of UXS, UDP-D-apiose synthase activity
Where:
  UDP-Xyl = UDP-alpha-D-xylose(2-)
  Homologues of UXS = any of LOC105770312, LOC105792339, LOC105799179, LOC105784324

Reaction 4: L-arabinose-->beta-L-arabinose 1-phosphate
Reaction: L-arabinose + ATP → beta-L-arabinose 1-phosphate + ADP
Compartment: cytosol
Catalysed by: LOC105773007, L-arabinokinase activity (EC 2.7.1.46)
Where:
  L-arabinose = L-arabinopyranose
Followed by: step 5

Reaction 5: beta-L-arabinose 1-phosphate+UTP->UDP-L-arabinose+diphosphate
Reaction: UTP + beta-L-arabinose 1-phosphate + H+ → PPi + UDP-beta-L-arabinopyranose
Compartment: cytosol
Catalysed by: Homologues of USP, L-arabinokinase activity (EC 2.7.1.46)
Where:
  Homologues of USP = any of LOC105792654, B456_005G087200, LOC105783427

Reaction 6: UDP-arabinofuranose->UDP-L-arabinose
Reaction: UDP-beta-L-arabinofuranose → UDP-beta-L-arabinopyranose
Compartment: cytosol
Catalysed by: UAM [Golgi membrane], UDP-arabinopyranose mutase activity (EC 5.4.99.30)
Where:
  UAM = complex of Homologues of UAM1/RGP1, Homologues of UAM2/RGP2, LOC105783249
  Homologues of UAM1/RGP1 = any of LOC105800277, LOC105789381, LOC105771449, LOC105803529
  Homologues of UAM2/RGP2 = any of LOC105792701, LOC105783129

Reaction 7: UDP-L-arabinopyranose->UDP-Xyl
Reaction: UDP-beta-L-arabinopyranose → UDP-Xyl
Compartment: Golgi lumen
Catalysed by: Homologues of UEL-1 [Golgi membrane], UDP-arabinose 4-epimerase activity (EC 5.1.3.5)
Where:
  Homologues of UEL-1 = any of LOC105776511, LOC105773457, LOC105773690

Reaction 8: UDP-Xyl->UDP-L-arabinopyranose
Reaction: UDP-Xyl → UDP-beta-L-arabinopyranose
Compartment: Golgi lumen

Reaction 9: UDP-L-arabinose--->UDP-arabinofuranose
Reaction: UDP-beta-L-arabinopyranose → UDP-beta-L-arabinofuranose
Compartment: cytosol

Reaction 10: transport of UDP-AraF from cyt to Golgi
Reaction: UDP-beta-L-arabinofuranose [cytosol] → UDP-beta-L-arabinofuranose [Golgi lumen]
Catalysed by: Homologues of UAfT-1 [Golgi membrane], arabinose transmembrane transporter activity
Where:
  Homologues of UAfT-1 = any of LOC105773573, LOC105769264, LOC105782414, LOC105793010, LOC105769317

Genes (36): B456_005G087200, LOC105763587, LOC105764476, LOC105769264, LOC105769317, LOC105770312, LOC105771193, LOC105771449, LOC105772744, LOC105773007, LOC105773457, LOC105773573, LOC105773690, LOC105776272, LOC105776511, LOC105780248, LOC105782414, LOC105782658, LOC105783129, LOC105783249, LOC105783427, LOC105784316, LOC105784324, LOC105786532, LOC105788243, LOC105789381, LOC105789987, LOC105792339, LOC105792654, LOC105792701, LOC105793010, LOC105794230, LOC105799179, LOC105800277, LOC105802497, LOC105803529